Propanoate metabolism in Sodalis glossinidius str. 'morsitans'
Subsystem of KBase model GCF_000010085.1, a genome-scale metabolic model of Sodalis glossinidius str. 'morsitans'. It holds 7 reactions and 5 genes.
The model file names no subsystems; reactions are grouped by the subsystem or pathway that their identifiers have in BiGG, VMH, KEGG or MetaCyc, so a group may be only a fragment of its pathway.

- CoA + 2-Oxobutyrate ⇌ Formate + Propionyl-CoA in the cytosol. propanoyl-CoA:formate C-propanoyltransferase (EC 2.3.1.-, 2.3.1.54), encoded by SGP1_RS08455.
- Phosphate + Propionyl-CoA ⇌ CoA + Propionyl phosphate in the cytosol. propanoyl-CoA:phosphate propanoyltransferase (EC 2.3.1.-, 2.3.1.222, 2.3.1.8), encoded by SGP1_RS14600.
- ATP + Propionate ⇌ ADP + Propionyl phosphate in the cytosol. ATP:propanoate phosphotransferase (EC 2.7.2.1, 2.7.2.15), encoded by SGP1_RS14595.
- ATP + CoA + Propionate ⇌ ADP + Phosphate + Propionyl-CoA in the cytosol. Propanoate:CoA ligase (ADP-forming) (EC 6.2.1.13), encoded by SGP1_RS19585.
- Glycerone-phosphate → Phosphate + 2-Oxopropanal in the cytosol. glycerone-phosphate phosphate-lyase (methylglyoxal-forming) (EC 4.2.3.3), encoded by SGP1_RS08860.
- PPi + Propionyladenylate → ATP + Propionate in the cytosol. ATP:propanoate adenylyltransferase (EC 6.2.1.1, 6.2.1.17), encoded by SGP1_RS19585.
- CoA + Propionyladenylate → AMP + H+ + Propionyl-CoA in the cytosol. Propionyladenylate:CoA propionyltransferase (EC 6.2.1.1, 6.2.1.17), encoded by SGP1_RS19585.

Genes: SGP1_RS08455, SGP1_RS08860, SGP1_RS14600, SGP1_RS19585, SGP1_RS14595